L-lysine biosynthesis via DAP pathway in Vibrio nigripulchritudo

Class: Amino-acid biosynthesis. Proteins placed by automatic annotation (unreviewed entries).

Sub-pathway: (S)-tetrahydrodipicolinate from L-aspartate
Step 1 of 4: aspartate kinase (EC 2.7.2.4). Genes: VIBNI_A0150 (U4K8F3), lysC (VIBNI_A3035, U4KEP1)
  L-aspartate + ATP = 4-phospho-L-aspartate + ADP [RHEA:23776]
Step 1 of 4: aspartate kinase (EC 2.7.2.4); homoserine dehydrogenase (EC 1.1.1.3). Genes: thrA (VIBNI_A0288, U4K1S0), metL (VIBNI_A3599, U4KA53)
  L-aspartate + ATP = 4-phospho-L-aspartate + ADP [RHEA:23776]
  L-homoserine + NADP(+) = L-aspartate 4-semialdehyde + NADPH + H(+) [RHEA:15761]
  L-homoserine + NAD(+) = L-aspartate 4-semialdehyde + NADH + H(+) [RHEA:15757]
Step 2 of 4: aspartate-semialdehyde dehydrogenase (EC 1.2.1.11). Genes: asd (VIBNI_A0801, U4K9V8), asd (VIBNI_A0884, U4KA16)
  L-aspartate 4-semialdehyde + phosphate + NADP(+) = 4-phospho-L-aspartate + NADPH + H(+) [RHEA:24284]
Step 3 of 4: 4-hydroxy-tetrahydrodipicolinate synthase (EC 4.3.3.7). Genes: dapA (VIBNI_A0691, U4JVI7)
  L-aspartate 4-semialdehyde + pyruvate = (2S,4S)-4-hydroxy-2,3,4,5-tetrahydrodipicolinate + H2O + H(+) [RHEA:34171]
Step 4 of 4: 4-hydroxy-tetrahydrodipicolinate reductase (EC 1.17.1.8). Genes: dapB (VIBNI_A0238, U4K8N5)
  (S)-2,3,4,5-tetrahydrodipicolinate + NAD(+) + H2O = (2S,4S)-4-hydroxy-2,3,4,5-tetrahydrodipicolinate + NADH + H(+) [RHEA:35323]
  (S)-2,3,4,5-tetrahydrodipicolinate + NADP(+) + H2O = (2S,4S)-4-hydroxy-2,3,4,5-tetrahydrodipicolinate + NADPH + H(+) [RHEA:35331]

Sub-pathway: LL-2,6-diaminopimelate from (S)-tetrahydrodipicolinate (succinylase route)
Step 1 of 3: 2,3,4,5-tetrahydropyridine-2,6-dicarboxylate N-succinyltransferase (EC 2.3.1.117). Genes: dapD (VIBNI_A0540, U4KD53)
  (S)-2,3,4,5-tetrahydrodipicolinate + succinyl-CoA + H2O = (S)-2-succinylamino-6-oxoheptanedioate + CoA [RHEA:17325]
Step 3 of 3: succinyl-diaminopimelate desuccinylase (EC 3.5.1.18). Genes: dapE (VIBNI_A0695, U4K2J2), VIBNI_B0307 (U4KBF7)
  N-succinyl-(2S,6S)-2,6-diaminopimelate + H2O = (2S,6S)-2,6-diaminopimelate + succinate [RHEA:22608]

Sub-pathway: DL-2,6-diaminopimelate from LL-2,6-diaminopimelate
Step 1 of 1: diaminopimelate epimerase (EC 5.1.1.7). Genes: dapF (VIBNI_A3767, U4K396)
  (2S,6S)-2,6-diaminopimelate = meso-2,6-diaminopimelate [RHEA:15393]

Sub-pathway: L-lysine from DL-2,6-diaminopimelate
Step 1 of 1: diaminopimelate decarboxylase (EC 4.1.1.20). Genes: lysA (VIBNI_A3768, U4KAI0)
  meso-2,6-diaminopimelate + H(+) = L-lysine + CO2 [RHEA:15101]
